(R)-pantothenate biosynthesis in Sphingomonas piscis

Class: Cofactor biosynthesis. Proteins placed by automatic annotation (unreviewed entries).

Sub-pathway: (R)-pantoate from 3-methyl-2-oxobutanoate
Step 1 of 2: 3-methyl-2-oxobutanoate hydroxymethyltransferase (EC 2.1.2.11). Genes: panB (G7077_10175, A0A6G7YR46)
  (6R)-5,10-methylene-5,6,7,8-tetrahydrofolate + 3-methyl-2-oxobutanoate + H2O = 2-dehydropantoate + (6S)-5,6,7,8-tetrahydrofolate [RHEA:11824]

Sub-pathway: beta-alanine from L-aspartate
Step 1 of 1: aspartate 1-decarboxylase (EC 4.1.1.11). Genes: panD (G7077_13535, A0A6G7YSR1)
  L-aspartate + H(+) = beta-alanine + CO2 [RHEA:19497]

Sub-pathway: (R)-pantothenate from (R)-pantoate and beta-alanine
Step 1 of 1: pantoate--beta-alanine ligase (AMP-forming) (EC 6.3.2.1). Genes: panC (G7077_08340, A0A6G7YQ91)
  (R)-pantoate + beta-alanine + ATP = (R)-pantothenate + AMP + diphosphate + H(+) [RHEA:10912]
